Clusters of the STRING functional association network
Organism: Aliivibrio fischeri ES114
Each line gives the genes, then the name.

VF_RS01915, yhbJ, ptsN, hpf, ptsP, VF_RS03140, VF_RS03145, bglA, VF_RS03160, ascG, ptsH, ptsI, VF_RS13080, VF_RS15295, VF_RS15300, VF_RS17005, VF_RS17015, VF_RS17020, frwC, fruA, fruK, fruB -> Carbohydrate import across plasma membrane, and Glucosidase activity
VF_RS01915, yhbJ, ptsN, hpf, ptsP, ptsH, ptsI, VF_RS13080, VF_RS15295, VF_RS15300, VF_RS17005, VF_RS17015, VF_RS17020, frwC, fruA, fruK, fruB -> Carbohydrate import across plasma membrane
ptsH, ptsI, VF_RS13080, VF_RS15295, VF_RS15300, VF_RS17005, VF_RS17015, frwC, fruA, fruK, fruB -> PTS EIIA type-2 domain, and Phosphotransferase system, fructose IIC component
VF_RS13080, VF_RS17005, VF_RS17015, frwC, fruK -> Phosphotransferase system, IIA component fructose subfamily, and PRD domain
VF_RS01915, yhbJ, ptsN, hpf, ptsP -> Mixed, incl. PEP-utilising enzyme, N-terminal, and Ribosome hibernation promoting factor/RaiA
VF_RS03140, VF_RS03145, bglA, VF_RS03160, ascG -> Starch and sucrose metabolism
VF_RS18430, kduD, kduI, nagA3, agaF, agaD, agaC, agaV, agaS, kbaZ -> Galactose metabolism, and Pentose and glucuronate interconversions
nagA3, agaF, agaD, agaC, agaV -> Galactose metabolism
eda, gpmM, tpiA, glpX, fbp, pgi, tktA, pgk, fbaA, pgm, yeaD, gapA, murP, malX, ptsG, crr, eno, rpiA, rpe, pfkA, gapA2, zwf, pgl, gnd, dgsA, talB, tktB, VF_RS17390, VF_RS18380, VF_RS18385, kdgK, kbaY -> Pentose phosphate pathway, and Glycolysis / Gluconeogenesis
gpmM, tpiA, glpX, fbp, pgi, tktA, pgk, fbaA, pgm, yeaD, gapA, murP, malX, ptsG, crr, eno, rpiA, rpe, pfkA, gapA2, zwf, pgl, gnd, dgsA, talB, tktB, VF_RS17390 -> Glycolysis / Gluconeogenesis, and Pentose-phosphate shunt
gpmM, tpiA, glpX, fbp, pgi, tktA, pgk, fbaA, gapA, eno, rpiA, rpe, pfkA, gapA2, zwf, pgl, gnd, talB, tktB -> Pentose phosphate pathway, and Glycolysis
gpmM, tpiA, glpX, fbp, pgi, pgk, fbaA, gapA, eno, pfkA, gapA2, talB, tktB -> Glycolysis, and Sugar-phosphatase activity
tpiA, pgk, fbaA, gapA, gapA2 -> Glyceraldehyde-3-phosphate dehydrogenase, type I, and Glycolysis
glpX, fbp, pgi, pfkA, talB, tktB -> Mixed, incl. Sugar-phosphatase activity, and Pentose shunt
tktA, rpiA, rpe, zwf, pgl, gnd -> Pentose-phosphate shunt
pgm, yeaD, malX, ptsG, VF_RS17390 -> Glucose transmembrane transport, and Aldose 1-epimerase
eda, VF_RS18380, VF_RS18385, kdgK, kbaY -> KDPG/KHG aldolase, and DJ-1/PfpI
cmtB, cmtA, yggP, yggC, VF_RS13820, VF_RS14125, VF_RS14130, VF_RS14135, ulaA, VF_RS14145, VF_RS14150, VF_RS14155 -> Mixed, incl. Phosphotransferase system (PTS), and Methyladenine glycosylase
VF_RS14125, VF_RS14130, VF_RS14135, ulaA, VF_RS14145, VF_RS14150 -> Mixed, incl. Methyladenine glycosylase, and DNA gyrase/topoisomerase IV, subunit A, C-terminal
cmtB, cmtA, yggP, yggC, VF_RS13820 -> Fructose and mannose metabolism, and Probable phosphatase YcdX
VF_RS00200, glmM, VF_RS03155, chiA, nanA, rpiR, nagA2, nanE, nanK, nanT, yhcH, nagC, nagA1, nagE, yebK, VF_RS05150, VF_RS05515, VF_RS05950, VF_RS06465, VF_RS06505, chbG, yeeZ, VF_RS07160, VF_RS07165, nagK, VF_RS08285, cutC, VF_RS11135, VF_RS11140, VF_RS11145, VF_RS11150, VF_RS11155, nagB, glmS, glmU, VF_RS13550, gbpA, nagE2, luxT, VF_RS17035, yjgK, VF_RS18495, rpoQ -> Mixed, incl. Amino sugar and nucleotide sugar metabolism, and Chitin-binding domain type 3
VF_RS00200, glmM, chiA, nagA2, nagC, nagA1, nagE, VF_RS05150, VF_RS05515, VF_RS05950, VF_RS06505, VF_RS07165, nagK, VF_RS08285, cutC, VF_RS11135, VF_RS11140, VF_RS11145, VF_RS11150, VF_RS11155, nagB, glmS, glmU, VF_RS13550, gbpA, nagE2, VF_RS17035, VF_RS18495, rpoQ -> Amino sugar and nucleotide sugar metabolism, and Chitin-binding domain type 3
VF_RS00200, chiA, VF_RS05150, VF_RS05515, VF_RS07165, VF_RS08285, VF_RS11135, VF_RS11145, VF_RS11150, VF_RS13550, gbpA, VF_RS17035, VF_RS18495 -> Chitin-binding domain type 3, and Beta-hexosaminidase
VF_RS05150, VF_RS05515, VF_RS13550, gbpA, VF_RS17035 -> Cellulose/chitin-binding protein, N-terminal, and Endoglucanase Z, cellulose-binding domain
VF_RS00200, chiA, VF_RS08285, VF_RS11145, VF_RS11150, VF_RS18495 -> Beta-hexosaminidase, and Chitinase II
glmM, nagA2, nagC, nagA1, nagE, nagK, VF_RS11140, nagB, glmS, glmU, nagE2 -> Mixed, incl. N-acetylglucosamine metabolic process, and Phosphotransferase system, N-acetylglucosamine-specific IIBC component
glmM, nagA1, VF_RS11140, nagB, glmS, glmU -> Mixed, incl. N-acetylglucosamine metabolic process, and GlmS/AgaS, SIS domain 1
nagA2, nagC, nagE, nagK, nagE2 -> Phosphotransferase system, N-acetylglucosamine-specific IIBC component, and ROK family
VF_RS03155, nanA, rpiR, nanE, nanK, nanT, yhcH, yebK, chbG, yeeZ, VF_RS07160, luxT, yjgK -> Mixed, incl. Amino sugar catabolic process, and YhcH/YjgK/YiaL
nanA, nanE, nanK, nanT, yhcH -> Mannosamine metabolic process, and DapA-like
VF_RS03155, rpiR, yebK, chbG, luxT -> RpiR-like, SIS domain, and Glycoside hydrolase/deacetylase, beta/alpha-barrel
malS, galE, galU, VF_RS03170, VF_RS05880, malE2, malF2, malG2, malK2, VF_RS10635, VF_RS10640, malZ, VF_RS11785, VF_RS11790, VF_RS11795, hcaT, VF_RS14025, VF_RS14980, ygjI, ebgC, ebgA, yidK, galT, galK, galM, VF_RS15500, ydhF, VF_RS16690, treC, malG, malF, malE, malK, glgX, glgA, glgC, VF_RS17495, glgB, malQ, malP, VF_RS18155, VF_RS18165, mifC -> Mixed, incl. Glycoside hydrolase superfamily, and Disaccharide transmembrane transporter activity
malS, VF_RS03170, VF_RS05880, malE2, malF2, malG2, malK2, malZ, VF_RS11785, VF_RS11790, VF_RS11795, ygjI, treC, malG, malF, malE, malK, glgX, glgA, glgC, glgB, malQ, malP, mifC -> Mixed, incl. Glycosyl hydrolase, family 13, catalytic domain, and Maltose transmembrane transporter activity
VF_RS03170, malE2, malF2, malG2, malK2, VF_RS11790, VF_RS11795, malG, malF, malE, malK, mifC -> Maltose transmembrane transporter activity, and Bacterial extracellular solute-binding protein
malG, malF, malE, malK, mifC -> Maltose binding, and ABC-type maltose transporter activity
malS, VF_RS05880, malZ, ygjI, treC, glgX, glgA, glgC, glgB, malQ, malP -> Glycosyl hydrolase, family 13, catalytic domain, and Glycogen metabolic process
glgX, glgA, glgC, glgB, malQ, malP -> Glycogen metabolic process
galE, galU, hcaT, VF_RS14025, VF_RS14980, ebgC, ebgA, yidK, galT, galK, galM, VF_RS16690, VF_RS17495, VF_RS18155, VF_RS18165 -> Galactose metabolism, and Homoserine kinase activity
galE, galU, VF_RS14980, ebgC, ebgA, yidK, galT, galK, galM -> Galactose metabolic process, and Galactosidase activity
VF_RS14980, ebgC, ebgA, galK, galM -> Galactosidase activity, and Galactose metabolic process
